Reactions with no subsystem in Pantoea alhagi LTYR 11Z
Subsystem of EMBL GEMs Pantoea alhagi LTYR 11Z, a genome-scale metabolic model of Pantoea alhagi LTYR 11Z. It holds 18 reactions and 20 genes.

- NAD+ + 1-Propanol <=> H+ + NADH + Propanal in the cytosol. Alcohol dehydrogenase (propanol) (EC 1.1.1.202), encoded by WP_085071128.1.
- H+ + NADPH + Flavodoxin (oxidized) - obsolete => NADP+ + Flavodoxin (reduced) - obsolete in the cytosol. Flavodoxin reductase (NADPH) (EC 1.19.1.1, 1.19.1.), encoded by (WP_085067601.1 and WP_085069354.1) or (WP_085069354.1 and WP_085072289.1) or (WP_085069883.1 and WP_085072246.1) or (WP_085070263.1 and WP_085072246.1).
- Glutaredoxin (oxidized) + 2 Reduced glutathione => Glutaredoxin (reduced) + Oxidized glutathione in the cytosol. Glutaredoxin reductase (EC 1.8.4.2), encoded by WP_085067463.1 or WP_085069326.1 or WP_085069397.1 or WP_085071817.1 or WP_085072132.1.
- 2 Reduced glutathione + S-Sulfo-L-cysteine <=> L-Cysteine + Oxidized glutathione + H+ + Sulfite in the cytosol. SCYSSL, no gene assigned.
- L-Cysteine + O-Succinyl-L-homoserine => H+ + Succinate + L Cystathionine in the cytosol. O succinylhomoserine lyase  L cysteine, no gene assigned.
- H2O + L Cystathionine => 2-Oxobutanoate + L-Cysteine + Ammonium in the cytosol. Cystathionine g lyase, encoded by WP_085067956.1.
- 0.000215957 10-Formyltetrahydrofolate + 0.497466 L-Alanine + 0.000215957 S-Adenosyl-L-methionine + 0.286451 L-Arginine + 0.233442 L-Asparagine + 0.233442 L-Aspartate + 52.4155 ATP + 0.00504062 Calcium + 0.00504062 Chloride + 0.000557809 CoA + 9.68419e-05 Co2+ + 0.129292 CTP + 0.000686609 Cu2+ + 0.0886878 L-Cysteine + 0.0253397 DATP + 0.0261638 DCTP + 0.0261638 DGTP + 0.0253397 DTTP + 0.000215957 FAD + 0.00650293 Fe2+ + 0.00756142 Fe3+ + 0.254849 L-Glutamine + 0.254849 L-Glutamate + 0.59329 Glycine + 0.208303 GTP + 47.0666 H2O + 0.0917461 L-Histidine + 0.281354 L-Isoleucine + 0.189029 Potassium + 0.436303 L-Leucine + 0.332324 L-Lysine + 0.148832 L-Methionine + 0.00840103 Magnesium + 0.000215957 5,10-Methylenetetrahydrofolate + 0.000669178 Mn2+ + 9.68419e-05 Menaquinol 8 + 0.00177318 NAD+ + 0.000432883 NADP+ + 0.179414 L-Phenylalanine + 0.214074 L-Proline + 0.000215957 Pyridoxal 5'-phosphate + 0.000215957 Riboflavin + 0.208977 L-Serine + 0.004201 Sulfate + 0.000215957 5,6,7,8-Tetrahydrofolate + 0.000215957 Thiamine diphosphate + 0.245675 L-Threonine + 0.0550478 L-Tryptophan + 0.133541 L-Tyrosine + 0.0968419 Undecaprenyl-diphospho-N-acetylmuramoyl-(N-acetylglucosamine)-L-ala-D-glu-meso-2,6-diaminopimeloyl-D-ala-D-ala + 0.139553 UTP + 0.409798 L-Valine + 0.000330231 Zinc => 52.2462 ADP + 52.2462 H+ + 52.242 Phosphate + 0.749462 Diphosphate in the cytosol. Biomass reaction, no gene assigned.
- Oxidized glutathione + 2 H2O <=> 2 Reduced glutathione + Hydrogen peroxide in the extracellular space. Glutathione peroxidase, encoded by WP_085072061.1.
- (S)-2-Acetolactate + H+ + NADPH => (R)-2,3-Dihydroxy-3-methylbutanoate + NADP+ in the cytosol. Acetohydroxy acid isomeroreductase (EC 1.1.1.86), encoded by WP_085069431.1.
- 3-Oxohexanoyl-CoA + CoA => Acetyl-CoA + Butanoyl-CoA in the cytosol. 3-ketoacyl-CoA thiolase (EC 2.3.1.9), encoded by WP_085069523.1 or WP_085070963.1.
- 3-Oxooctanoyl-CoA + CoA => Acetyl-CoA + Hexanoyl-CoA (n-C6:0CoA) in the cytosol. 3-ketoacyl-CoA thiolase (EC 2.3.1.9), encoded by WP_085069523.1 or WP_085070963.1.
- 3-Oxodecanoyl-CoA + CoA => Acetyl-CoA + Octanoyl-CoA (n-C8:0CoA) in the cytosol. 3-ketoacyl-CoA thiolase (EC 2.3.1.9), encoded by WP_085069523.1 or WP_085070963.1.
- 3-Oxododecanoyl-CoA + CoA => Acetyl-CoA + Decanoyl-CoA (n-C10:0CoA) in the cytosol. 3-ketoacyl-CoA thiolase (EC 2.3.1.9), encoded by WP_085069523.1 or WP_085070963.1.
- 3-Oxotetradecanoyl-CoA + CoA => Acetyl-CoA + Dodecanoyl-CoA (n-C12:0CoA) in the cytosol. 3-ketoacyl-CoA thiolase (EC 2.3.1.9), encoded by WP_085069523.1 or WP_085070963.1.
- 3-Oxohexadecanoyl-CoA + CoA => Acetyl-CoA + Tetradecanoyl-CoA (n-C14:0CoA) in the cytosol. 3-ketoacyl-CoA thiolase (EC 2.3.1.9), encoded by WP_085069523.1 or WP_085070963.1.
- H2O + Phosphonate => H2 + Phosphate in the periplasm. Phosphonate hydrogenase (periplasm), encoded by WP_085071415.1.
- L-Glutamate + N-Succinyl-2-L-amino-6-oxoheptanedioate => 2-Oxoglutarate + N-Succinyl-LL-2,6-diaminoheptanedioate in the cytosol. Succinyldiaminopimelate transaminase (EC 2.6.1.17), encoded by WP_085071877.1.
- D-Fructose => D-Glucose in the cytosol. Xylose isomerase (EC 5.3.1.5), encoded by WP_085068952.1.